Organism: Metarhizium acridum CQMa 102. Proteins placed by automatic annotation (unreviewed entries).

Sub-pathway: alpha-D-mannose 1-phosphate from D-fructose 6-phosphate
Step 1 of 2: mannose-6-phosphate isomerase (EC 5.3.1.8). Genes: MAC_02839 (E9DYZ1), MAC_03237 (E9E056), MAC_07720 (E9ECX2)
  D-mannose 6-phosphate = D-fructose 6-phosphate [RHEA:12356]
Step 2 of 2: phosphomannomutase (EC 5.4.2.8). Genes: MAC_01048 (E9DTV0)
  alpha-D-mannose 1-phosphate = D-mannose 6-phosphate [RHEA:11140]

Sub-pathway: GDP-alpha-D-mannose from alpha-D-mannose 1-phosphate (GTP route)
Step 1 of 1: mannose-1-phosphate guanylyltransferase (EC 2.7.7.13). Genes: MAC_02646 (E9DYE9)
  alpha-D-mannose 1-phosphate + GTP + H(+) = GDP-alpha-D-mannose + diphosphate [RHEA:15229]

Pathway: GDP-alpha-D-mannose biosynthesis (nucleotide-sugar biosynthesis) in Metarhizium acridum CQMa 102.
